Organism: Carica papaya
Source: MapMan bin assignment (PLAZA 5.0)

Genes assigned to this bin (4):
Cpa.g.sc97.61 Cpa.g.sc97.60 Cpa.g.c27582.1 Cpa.g.sc198.11

MapMan bin: Protein homeostasis > ubiquitin-proteasome system > ubiquitin-fold protein conjugation > ubiquitin conjugation (ubiquitylation) > ubiquitin-fold protein (UBQ)
Identifier: 19.2.2.1.1
Parent bin: Protein homeostasis > ubiquitin-proteasome system > ubiquitin-fold protein conjugation > ubiquitin conjugation (ubiquitylation)
